Selenocysteinyl-tRNA(Sec) biosynthesis in Halobacterium jilantaiense

Class: Aminoacyl-tRNA biosynthesis. Proteins placed by automatic annotation (unreviewed entries).

Sub-pathway: L-seryl-tRNA(Sec) from L-serine and tRNA(Sec)
Step 1 of 1: serine--tRNA ligase (EC 6.1.1.11). Genes: serS (SAMN04487945_2229, A0A1I0Q313)
  tRNA(Ser) + L-serine + ATP = L-seryl-tRNA(Ser) + AMP + diphosphate + H(+) [RHEA:12292]
  tRNA(Sec) + L-serine + ATP = L-seryl-tRNA(Sec) + AMP + diphosphate + H(+) [RHEA:42580]
